Organism: Pontibacter indicus. Proteins placed by automatic annotation (unreviewed entries).

Sub-pathway: S-adenosylmethioninamine from S-adenosyl-L-methionine
Step 1 of 1: adenosylmethionine decarboxylase (EC 4.1.1.50). Genes: speH (SAMN05444128_0686, A0A1R3WM69)
  S-adenosyl-L-methionine + H(+) = S-adenosyl 3-(methylsulfanyl)propylamine + CO2 [RHEA:15981]

Pathway: S-adenosylmethioninamine biosynthesis (amine and polyamine biosynthesis) in Pontibacter indicus.
